Organism: Qipengyuania gaetbuli. Proteins placed by automatic annotation (unreviewed entries).

Member: glycerol-3-phosphate dehydrogenase [NAD(P)(+)] (EC 1.1.1.94); glycerol-3-phosphate dehydrogenase (NAD(+)) (EC 1.1.1.8). Genes: gpsA (GRI42_01455, A0A844XWK9)
  sn-glycerol 3-phosphate + NAD(+) = dihydroxyacetone phosphate + NADH + H(+) [RHEA:11092]
  sn-glycerol 3-phosphate + NADP(+) = dihydroxyacetone phosphate + NADPH + H(+) [RHEA:11096]

Pathway: glycerophospholipid metabolism (membrane lipid metabolism) in Qipengyuania gaetbuli.
